Gluconeogenesis in Micrococcus flavus

Class: Carbohydrate biosynthesis. Proteins placed by automatic annotation (unreviewed entries).

Member: phosphoenolpyruvate carboxykinase (GTP) (EC 4.1.1.32). Genes: pckG (BJ976_001827, A0A4Y8X160)
  oxaloacetate + GTP = phosphoenolpyruvate + GDP + CO2 [RHEA:10388]
Member: fructose-bisphosphatase (EC 3.1.3.11). Genes: BJ976_001674 (A0A4Y8X2P4)
  beta-D-fructose 1,6-bisphosphate + H2O = beta-D-fructose 6-phosphate + phosphate [RHEA:11064]
Member: triose-phosphate isomerase (EC 5.3.1.1). Genes: tpiA (BJ976_001058, A0A4Y8X5U9)
  D-glyceraldehyde 3-phosphate = dihydroxyacetone phosphate [RHEA:18585]
Member: pyruvate carboxylase (EC 6.4.1.1). Genes: BJ976_000810 (A0A4Y8X1L9)
  hydrogencarbonate + pyruvate + ATP = oxaloacetate + ADP + phosphate + H(+) [RHEA:20844]
